1914243.6 (emmamglass/ProbioticsAndWomensHealth): Biosynthesis of ansamycins
Organism: Citrobacter europaeus
3 reactions and 9 genes.
The model file names no subsystems; reactions are grouped by the subsystem or pathway that their identifiers have in BiGG, VMH, KEGG or MetaCyc, so a group may be only a fragment of its pathway.
Identifiers like cbra:A6J81_24035 are KEGG genes, often of other species, which seem to stand in for this genome's matching genes.

reaction | equation | compartment | EC | gene rule | PMID
rxn38499_c: 1-deoxy-1-imino-D-erythrose 4-phosphate synthase | Aminofructose 6-phosphate + ribose-5-phosphate <=> Iminoerythrose 4-phosphate + Sedoheptulose7-phosphate | cytosol | 2.2.1.1 | cbra:A6J81_24035 or cbra:A6J81_08290 or cbra:A6J81_10190 or cbra:A6J81_08285 or cbra:A6J81_10185 or apv:Apar_0129 or cbra:A6J81_21370 | -
rxn04448_c: rxn04448 | AminoDHS => AHBA + H2O + H+ | cytosol | 4.2.1.144 | ccz:CCALI_00632 | -
rxn04447_c: rxn04447 | NAD + UDP-glucose <=> UDP-3-ketoglucose + NADH + H+ | cytosol | - | ag:CAE46940 | -